MapMan bin: Protein biosynthesis > ribosome biogenesis > small ribosomal subunit (SSU) > SSU processome > pre-40S ribosomal subunit nuclear assembly > UtpA module
Species: Capsicum annuum
Database: MapMan bin assignment (PLAZA 5.0)
Identifier: 17.1.3.2.1.2
Parent bin: Protein biosynthesis > ribosome biogenesis > small ribosomal subunit (SSU) > SSU processome > pre-40S ribosomal subunit nuclear assembly
Child terms with annotated genes: Protein biosynthesis > ribosome biogenesis > small ribosomal subunit (SSU) > SSU processome > pre-40S ribosomal subunit nuclear assembly > UtpA module > assembly factor (UTP10) (2); Protein biosynthesis > ribosome biogenesis > small ribosomal subunit (SSU) > SSU processome > pre-40S ribosomal subunit nuclear assembly > UtpA module > assembly factor (SWA1) (1)

Protein biosynthesis > ribosome biogenesis > small ribosomal subunit (SSU) > SSU processome > pre-40S ribosomal subunit nuclear assembly > UtpA module > assembly factor (UTP10) (2):
- CAN.G485.19
- CAN.G485.20

Protein biosynthesis > ribosome biogenesis > small ribosomal subunit (SSU) > SSU processome > pre-40S ribosomal subunit nuclear assembly > UtpA module > assembly factor (SWA1) (1):
- CAN.G184.38
